UDP-alpha-D-glucuronate biosynthesis in Casuarius casuarius

Class: Nucleotide-sugar biosynthesis. Proteins placed by automatic annotation (unreviewed entries).

Sub-pathway: UDP-alpha-D-glucuronate from UDP-alpha-D-glucose
Step 1 of 1: UDP-glucose 6-dehydrogenase (EC 1.1.1.22). Genes: Ugdh_0 (CASCAS_R08866, A0A7K8MUZ2), Ugdh_1 (CASCAS_R02772, A0A7K8NQF0)
  UDP-alpha-D-glucose + 2 NAD(+) + H2O = UDP-alpha-D-glucuronate + 2 NADH + 3 H(+) [RHEA:23596]
